One subsystem of EMBL GEMs Amycolatopsis nigrescens CSC17Ta 90, a genome-scale metabolic model of Amycolatopsis nigrescens CSC17Ta 90: 3 reactions and 6 genes.
The model file names no subsystems; reactions are grouped by the subsystem or pathway that their identifiers have in BiGG, VMH, KEGG or MetaCyc, so a group may be only a fragment of its pathway.

1. Phenylacetyl-CoA oxygenase/reductase
   H2 + O2 + Phenylacetyl-CoA => 1,2-Dihydroxy-1,2-dihydrophenylacetyl-CoA  (cytosol)
   Genes: WP_020666855.1 and WP_020666856.1 and WP_020666857.1 and WP_020666858.1 and WP_020666859.1

2. L-Phenylalanine carboxy-lyase, EC 4.1.1.53
   H+ + L-Phenylalanine => CO2 + Phenethylamine  (cytosol)

3. Phenethylamine oxidase, EC 1.4.3.6
   H2O + O2 + Phenethylamine => Hydrogen peroxide + Ammonium + Phenylacetaldehyde  (cytosol)
   Genes: WP_084628550.1

Genes: WP_084628550.1, WP_020666855.1, WP_020666856.1, WP_020666857.1, WP_020666858.1, WP_020666859.1

Subsystem: Phenylalanine metabolism